Biosynthesis of various plant secondary metabolites - Flavobacterium capsici
KEGG pathway fcj00999
Organism: Flavobacterium capsici (Prokaryotes > Bacteria > Bacteroidota > Flavobacterium)
Projected from a reference pathway through KEGG orthologs, so not all of it need apply to this organism.
Only part of this genome's gene assignments is listed here.
Class: Metabolism > Biosynthesis of other secondary metabolites

Reactions
* L-Methionine => S-Adenosyl-L-methionine. Orthophosphate + Diphosphate + S-Adenosyl-L-methionine <=> ATP + L-Methionine + H2O (R00177, EC 2.5.1.6). Catalysed by S-adenosylmethionine synthetase: metK (RN605_12050).
* cis-beta-D-Glucosyl-2-hydroxycinnamate => cis-2-Hydroxycinnamate. cis-beta-D-Glucosyl-2-hydroxycinnamate + H2O <=> cis-2-Hydroxycinnamate + D-Glucose (R04998, EC 3.2.1.21). Catalysed by beta-glucosidase: bglX (RN605_01960).
